EMBL GEMs Glaciibacter superstes DSM 21135: Reactions with no subsystem
Organism: Glaciibacter superstes DSM 21135
24 reactions and 15 genes.

- NAD+ + 1-Propanol <-> H+ + NADH + Propanal in the cytosol. Alcohol dehydrogenase (propanol) (EC 1.1.1.202), encoded by WP_022884598.1.
- 4-Carboxymuconolactone -> CO2 + H+ + 5-Oxo-4,5-dihydrofuran-2-acetate in the cytosol. 4 carboxymuconolactone decarboxylase (EC 4.1.1.44), encoded by WP_022884065.1.
- O-Acetyl-L-serine + Thiosulfate -> Acetate + S-Sulfo-L-cysteine in the cytosol. CYSS2 (EC 2.5.1.47), encoded by WP_022886921.1.
- L-Homocysteine + L-Serine -> H2O + L Cystathionine in the cytosol. Cystathionine b synthase, no gene assigned.
- H2O + L Cystathionine -> 2-Oxobutanoate + L-Cysteine + Ammonium in the cytosol. Cystathionine g lyase, encoded by WP_022885346.1.
- 0.000215957 10-Formyltetrahydrofolate + 0.497466 L-Alanine + 0.000215957 S-Adenosyl-L-methionine + 0.286451 L-Arginine + 0.233442 L-Asparagine + 0.233442 L-Aspartate + 52.4155 ATP + 0.00504062 Calcium + 0.00504062 Chloride + 0.000557809 CoA + 9.68419e-05 Co2+ + 0.129292 CTP + 0.000686609 Cu2+ + 0.0886878 L-Cysteine + 0.0253397 DATP + 0.0261638 DCTP + 0.0261638 DGTP + 0.0253397 DTTP + 0.000215957 FAD + 0.00650293 Fe2+ + 0.00756142 Fe3+ + 0.254849 L-Glutamine + 0.254849 L-Glutamate + 0.59329 Glycine + 0.208303 GTP + 47.0666 H2O + 0.0917461 L-Histidine + 0.281354 L-Isoleucine + 0.189029 Potassium + 0.436303 L-Leucine + 0.332324 L-Lysine + 0.148832 L-Methionine + 0.00840103 Magnesium + 0.000215957 5,10-Methylenetetrahydrofolate + 0.000669178 Mn2+ + 9.68419e-05 Menaquinol 8 + 0.00177318 NAD+ + 0.000432883 NADP+ + 0.179414 L-Phenylalanine + 0.214074 L-Proline + 0.000215957 Pyridoxal 5'-phosphate + 0.000215957 Riboflavin + 0.208977 L-Serine + 0.004201 Sulfate + 0.000215957 5,6,7,8-Tetrahydrofolate + 0.000215957 Thiamine diphosphate + 0.245675 L-Threonine + 0.0550478 L-Tryptophan + 0.133541 L-Tyrosine + 0.0968419 Undecaprenyl-diphospho-N-acetylmuramoyl-(N-acetylglucosamine)-L-ala-D-glu-meso-2,6-diaminopimeloyl-D-ala-D-ala + 0.139553 UTP + 0.409798 L-Valine + 0.000330231 Zinc -> 52.2462 ADP + 52.2462 H+ + 52.242 Phosphate + 0.749462 Diphosphate in the cytosol. Biomass reaction, no gene assigned.
- (S)-3-Hydroxydodecanoyl-CoA <-> H2O + Trans Dodec 2 enoyl CoA in the cytosol. 3 hydroxyacyl CoA dehydratase  3 hydroxydodecanoyl CoA, encoded by WP_022885288.1.
- Reduced FMN + NADP+ -> FMN + H+ + NADPH in the cytosol. NAD(P)H-flavin oxidoreductase (EC 1.5.1.39), encoded by WP_022885642.1.
- Oxidized glutathione + 2 H2O <-> 2 Reduced glutathione + Hydrogen peroxide in the extracellular space. Glutathione peroxidase, encoded by WP_022886959.1.
- Acetoacetyl-CoA + H+ + NADH <-> NAD+ + S 3 Hydroxybutyryl CoA in the cytosol. 3 hydroxyacyl CoA dehydrogenase  acetoacetyl CoA, encoded by WP_022885214.1.
- S 3 Hydroxybutyryl CoA <-> Crotonoyl-CoA + H2O in the cytosol. 3 hydroxyacyl CoA dehydratase  3 hydroxybutanoyl CoA, encoded by WP_022885288.1.
- (S)-2-Acetolactate + H+ + NADPH -> (R)-2,3-Dihydroxy-3-methylbutanoate + NADP+ in the cytosol. Acetohydroxy acid isomeroreductase (EC 1.1.1.86), encoded by WP_022886544.1.
- 3-Oxohexanoyl-CoA + CoA -> Acetyl-CoA + Butanoyl-CoA in the cytosol. 3-ketoacyl-CoA thiolase (EC 2.3.1.9), encoded by WP_022885182.1 or WP_022885480.1.
- Acetoacetyl-CoA + Acetyl-CoA + H2O -> CoA + H+ + Hydroxymethylglutaryl CoA in the cytosol. Hydroxymethylglutaryl CoA synthase (ir) (EC 2.3.3.10), no gene assigned.
- 3-Oxooctanoyl-CoA + CoA -> Acetyl-CoA + Hexanoyl-CoA (n-C6:0CoA) in the cytosol. 3-ketoacyl-CoA thiolase (EC 2.3.1.9), encoded by WP_022885182.1 or WP_022885480.1.
- 3-Oxodecanoyl-CoA + CoA -> Acetyl-CoA + Octanoyl-CoA (n-C8:0CoA) in the cytosol. 3-ketoacyl-CoA thiolase (EC 2.3.1.9), encoded by WP_022885182.1 or WP_022885480.1.
- 3-Oxododecanoyl-CoA + CoA -> Acetyl-CoA + Decanoyl-CoA (n-C10:0CoA) in the cytosol. 3-ketoacyl-CoA thiolase (EC 2.3.1.9), encoded by WP_022885182.1 or WP_022885480.1.
- 3-Oxotetradecanoyl-CoA + CoA -> Acetyl-CoA + Dodecanoyl-CoA (n-C12:0CoA) in the cytosol. 3-ketoacyl-CoA thiolase (EC 2.3.1.9), encoded by WP_022885182.1 or WP_022885480.1.
- 3-Oxohexadecanoyl-CoA + CoA -> Acetyl-CoA + Tetradecanoyl-CoA (n-C14:0CoA) in the cytosol. 3-ketoacyl-CoA thiolase (EC 2.3.1.9), encoded by WP_022885182.1 or WP_022885480.1.
- Nicotinate D-ribonucleotide + Diphosphate <-> H+ + Nicotinate + 5-Phospho-alpha-D-ribose 1-diphosphate in the cytosol. Nicotinate phosphoribosyltransferase, encoded by WP_026851730.1.
- H2O + 2-Oxopent-4-enoate -> 4-Hydroxy-2-oxopentanoate in the cytosol. OP4ENH3 (EC 4.2.1.80), no gene assigned.
- 3-Phospho-D-glyceroyl phosphate + ADP <-> 3-Phospho-D-glycerate + ATP in the cytosol. Phosphoglycerate kinase, encoded by WP_022885090.1.
- 3-Phospho-D-glycerate <-> D-Glycerate 2-phosphate in the cytosol. Phosphoglycerate mutase (EC 5.4.2.12), encoded by WP_026851481.1.
- D-Glucose 6-phosphate + H2O -> D-Glucose + Phosphate in the cytosol. PPGKr (EC 3.1.3.9), encoded by WP_022884007.1.